AGORA2 Anaerostipes hadrus ERR2221199: Fatty acid synthesis
Organism: Anaerostipes hadrus ERR2221199
95 reactions and 11 genes.

- H+ + Malonyl-[acyl-carrier protein] + Octanoyl-ACP (n-C8:0ACP) -> 3-Oxodecanoyl-[acyl-carrier protein] + acyl carrier protein + CO2 in the cytosol. 3-oxoacyl-[acyl-carrier-protein] synthase (n-C10:0) (EC 2.3.1.41), encoded by ERR2221199.contigs.RAST.CDS.2438 and ERR2221199.contigs.RAST.CDS.791. MetaNetX MNXR81380.
- 3-Oxodecanoyl-[acyl-carrier protein] + H+ + NADPH <-> (R)-3-Hydroxydecanoyl-[acyl-carrier protein] + NADP+ in the cytosol. 3-oxoacyl-[acyl-carrier-protein] reductase (n-C10:0) (EC 1.1.1.100), encoded by ERR2221199.contigs.RAST.CDS.229 or ERR2221199.contigs.RAST.CDS.2286 or ERR2221199.contigs.RAST.CDS.807 or ERR2221199.contigs.RAST.CDS.1942 or ERR2221199.contigs.RAST.CDS.790. MetaNetX MNXR68183.
- 10-methyl-undecanoyl-ACP + H+ + Malonyl-[acyl-carrier protein] -> 12-methyl-3-oxo-tridecanoyl-ACP + acyl carrier protein + CO2 in the cytosol. 10-methyl-undecanoyl-ACPmalonyl-[acyl-carrier-protein] C-acyltransferase (decarboxylating) (EC 2.3.1.41), encoded by ERR2221199.contigs.RAST.CDS.791 and ERR2221199.contigs.RAST.CDS.2438. MetaNetX MNXR47572.
- 12-methyl-3-oxo-tridecanoyl-ACP + H+ + NADPH <-> 12-methyl-3-hydroxy-tridecanoyl-ACP + NADP+ in the cytosol. 12-methyl-3-oxo-tridecanoyl-ACPNADP+ oxidoreductase (EC 1.1.1.100), encoded by ERR2221199.contigs.RAST.CDS.229 or ERR2221199.contigs.RAST.CDS.790 or ERR2221199.contigs.RAST.CDS.2286 or ERR2221199.contigs.RAST.CDS.1942 or ERR2221199.contigs.RAST.CDS.807. MetaNetX MNXR27700.
- Decanoyl-ACP (n-C10:0ACP) + H+ + Malonyl-[acyl-carrier protein] -> 3-Oxododecanoyl-[acyl-carrier protein] + acyl carrier protein + CO2 in the cytosol. 3-oxoacyl-[acyl-carrier-protein] synthase (n-C12:0) (EC 2.3.1.41), encoded by ERR2221199.contigs.RAST.CDS.791 and ERR2221199.contigs.RAST.CDS.2438. MetaNetX MNXR81381.
- 3-Oxododecanoyl-[acyl-carrier protein] + H+ + NADPH <-> (R)-3-Hydroxydodecanoyl-[acyl-carrier protein] + NADP+ in the cytosol. 3-oxoacyl-[acyl-carrier-protein] reductase (n-C12:0) (EC 1.1.1.100), encoded by ERR2221199.contigs.RAST.CDS.2286 or ERR2221199.contigs.RAST.CDS.1942 or ERR2221199.contigs.RAST.CDS.790 or ERR2221199.contigs.RAST.CDS.807 or ERR2221199.contigs.RAST.CDS.229. MetaNetX MNXR68184.
- 12-methyl-tridecanoyl-ACP + H+ + Malonyl-[acyl-carrier protein] -> 14-methyl-3-oxo-pentadecanoyl-ACP + acyl carrier protein + CO2 in the cytosol. 12-methyl-tridecanoyl-ACPmalonyl-[acyl-carrier-protein] C-acyltransferase (decarboxylating) (EC 2.3.1.41), encoded by ERR2221199.contigs.RAST.CDS.2438 and ERR2221199.contigs.RAST.CDS.791. MetaNetX MNXR47573.
- 14-methyl-3-oxo-pentadecanoyl-ACP + H+ + NADPH <-> 14-methyl-3-hydroxy-pentadecanoyl-ACP + NADP+ in the cytosol. 14-methyl-3-oxo-pentadecanoyl-ACPNADP+ oxidoreductase (EC 1.1.1.100), encoded by ERR2221199.contigs.RAST.CDS.229 or ERR2221199.contigs.RAST.CDS.1942 or ERR2221199.contigs.RAST.CDS.2286 or ERR2221199.contigs.RAST.CDS.807 or ERR2221199.contigs.RAST.CDS.790. MetaNetX MNXR27704.
- Dodecanoyl-ACP (n-C12:0ACP) + H+ + Malonyl-[acyl-carrier protein] -> 3-Oxotetradecanoyl-[acyl-carrier protein] + acyl carrier protein + CO2 in the cytosol. 3-oxoacyl-[acyl-carrier-protein] synthase (n-C14:0) (EC 2.3.1.41), encoded by ERR2221199.contigs.RAST.CDS.2438 and ERR2221199.contigs.RAST.CDS.791. MetaNetX MNXR81382.
- 3-Oxotetradecanoyl-[acyl-carrier protein] + H+ + NADPH <-> (R)-3-Hydroxytetradecanoyl-[acyl-carrier protein] + NADP+ in the cytosol. 3-oxoacyl-[acyl-carrier-protein] reductase (n-C14:0) (EC 1.1.1.100), encoded by ERR2221199.contigs.RAST.CDS.229 or ERR2221199.contigs.RAST.CDS.2286 or ERR2221199.contigs.RAST.CDS.1942 or ERR2221199.contigs.RAST.CDS.807 or ERR2221199.contigs.RAST.CDS.790. MetaNetX MNXR68185.
- H+ + Malonyl-[acyl-carrier protein] + Myristoyl-ACP (n-C14:0ACP) -> 3-Oxohexadecanoyl-[acyl-carrier protein] + acyl carrier protein + CO2 in the cytosol. 3-oxoacyl-[acyl-carrier-protein] synthase (n-C16:0) (EC 2.3.1.41), encoded by ERR2221199.contigs.RAST.CDS.791 and ERR2221199.contigs.RAST.CDS.2438. MetaNetX MNXR81383.
- 3-Oxohexadecanoyl-[acyl-carrier protein] + H+ + NADPH <-> R-3-hydroxypalmitoyl-[acyl-carrier protein] + NADP+ in the cytosol. 3-oxoacyl-[acyl-carrier-protein] reductase (n-C16:0) (EC 1.1.1.100), encoded by ERR2221199.contigs.RAST.CDS.229 or ERR2221199.contigs.RAST.CDS.2286 or ERR2221199.contigs.RAST.CDS.807 or ERR2221199.contigs.RAST.CDS.1942 or ERR2221199.contigs.RAST.CDS.790. MetaNetX MNXR68186.
- H+ + Malonyl-[acyl-carrier protein] + Palmitoyl-ACP (n-C16:0ACP) -> 3-Oxooctadecanoyl-[acyl-carrier protein] + acyl carrier protein + CO2 in the cytosol. 3-oxoacyl-[acyl-carrier-protein] synthase (n-C18:0) (EC 2.3.1.41), encoded by ERR2221199.contigs.RAST.CDS.791 and ERR2221199.contigs.RAST.CDS.2438. MetaNetX MNXR79893.
- 3-Oxooctadecanoyl-[acyl-carrier protein] + H+ + NADPH <-> (R)-3-Hydroxyoctadecanoyl-[acyl-carrier protein] + NADP+ in the cytosol. 3-oxoacyl-[acyl-carrier-protein] reductase (n-C18:0) (EC 1.1.1.100), encoded by ERR2221199.contigs.RAST.CDS.229 or ERR2221199.contigs.RAST.CDS.2286 or ERR2221199.contigs.RAST.CDS.790 or ERR2221199.contigs.RAST.CDS.1942 or ERR2221199.contigs.RAST.CDS.807. MetaNetX MNXR27735.
- 2-methylpropionyl-ACP,isobutyryl-ACP + H+ + Malonyl-[acyl-carrier protein] -> 4-methyl-3-oxo-pentanoyl-ACP + acyl carrier protein + CO2 in the cytosol. 2-methylpropionyl-ACPmalonyl-[acyl-carrier-protein] C-acyltransferase (decarboxylating) (EC 2.3.1.41), encoded by ERR2221199.contigs.RAST.CDS.2438 and ERR2221199.contigs.RAST.CDS.791. MetaNetX MNXR47568.
- 4-methyl-3-oxo-pentanoyl-ACP + H+ + NADPH <-> 4-methyl-3-hydroxy-pentanoyl-ACP + NADP+ in the cytosol. 4-methyl-3-oxo-pentanoyl-ACPNADP+ oxidoreductase (EC 1.1.1.100), encoded by ERR2221199.contigs.RAST.CDS.790 or ERR2221199.contigs.RAST.CDS.2286 or ERR2221199.contigs.RAST.CDS.1942 or ERR2221199.contigs.RAST.CDS.807 or ERR2221199.contigs.RAST.CDS.229. MetaNetX MNXR27684.
- 3-methylbutanoyl-ACP,isovaleryl-ACP + H+ + Malonyl-[acyl-carrier protein] -> 5-methyl-3-oxo-hexanoyl-ACP + acyl carrier protein + CO2 in the cytosol. 3-methylbutanoyl-ACPmalonyl-[acyl-carrier-protein] C-acyltransferase (decarboxylating) (EC 2.3.1.41), encoded by ERR2221199.contigs.RAST.CDS.791 and ERR2221199.contigs.RAST.CDS.2438. MetaNetX MNXR47561.
- 5-methyl-3-oxo-hexanoyl-ACP + H+ + NADPH <-> 5-methyl-3-hydroxy-hexanoyl-ACP + NADP+ in the cytosol. 5-methyl-3-oxo-hexanoyl-ACPNADP+ oxidoreductase (EC 1.1.1.100), encoded by ERR2221199.contigs.RAST.CDS.229 or ERR2221199.contigs.RAST.CDS.2286 or ERR2221199.contigs.RAST.CDS.790 or ERR2221199.contigs.RAST.CDS.1942 or ERR2221199.contigs.RAST.CDS.807. MetaNetX MNXR27659.
- 5-methyl-3-hydroxy-hexanoyl-ACP -> 5-methyl-trans-hex-2-enoyl-ACP + H2O in the cytosol. 5-methyl-3-hydroxy-hexanoyl-ACP hydro-lyase (EC 4.2.1.59), no gene assigned. MetaNetX MNXR27660.
- 5-methyl-trans-hex-2-enoyl-ACP + H+ + NADH -> 5-methyl-hexanoyl-ACP + NAD+ in the cytosol. 5-methyl-trans-hex-2-enoyl-ACPNAD+ oxidoreductase (A-specific) (EC 1.3.1.9), no gene assigned. MetaNetX MNXR27713.
- 5-methyl-hexanoyl-ACP + H+ + Malonyl-[acyl-carrier protein] -> 7-methyl-3-oxo-octanoyl-ACP + acyl carrier protein + CO2 in the cytosol. 5-methyl-hexanoyl-ACPmalonyl-[acyl-carrier-protein] C-acyltransferase (decarboxylating) (EC 2.3.1.41), encoded by ERR2221199.contigs.RAST.CDS.791 and ERR2221199.contigs.RAST.CDS.2438. MetaNetX MNXR47562.
- 7-methyl-3-oxo-octanoyl-ACP + H+ + NADPH <-> 7-methyl-3-hydroxy-octanoyl-ACP + NADP+ in the cytosol. 7-methyl-3-oxo-octanoyl-ACPNADP+ oxidoreductase (EC 1.1.1.100), encoded by ERR2221199.contigs.RAST.CDS.229 or ERR2221199.contigs.RAST.CDS.790 or ERR2221199.contigs.RAST.CDS.2286 or ERR2221199.contigs.RAST.CDS.1942 or ERR2221199.contigs.RAST.CDS.807. MetaNetX MNXR27663.
- 7-methyl-3-hydroxy-octanoyl-ACP -> 7-methyl-trans-oct-2-enoyl-ACP + H2O in the cytosol. 7-methyl-3-hydroxy-octanoyl-ACP hydro-lyase (EC 4.2.1.59), no gene assigned. MetaNetX MNXR27664.
- 7-methyl-trans-oct-2-enoyl-ACP + H+ + NADH -> 7-methyl-octanoyl-ACP + NAD+ in the cytosol. 7-methyl-trans-oct-2-enoyl-ACPNAD+ oxidoreductase (A-specific) (EC 1.3.1.9), no gene assigned. MetaNetX MNXR27714.
- 7-methyl-octanoyl-ACP + H+ + Malonyl-[acyl-carrier protein] -> 9-methyl-3-oxo-decanoyl-ACP + acyl carrier protein + CO2 in the cytosol. 7-methyl-octanoyl-ACPmalonyl-[acyl-carrier-protein] C-acyltransferase (decarboxylating) (EC 2.3.1.41), encoded by ERR2221199.contigs.RAST.CDS.791 and ERR2221199.contigs.RAST.CDS.2438. MetaNetX MNXR47563.
- 9-methyl-3-oxo-decanoyl-ACP + H+ + NADPH <-> 9-methyl-3-hydroxy-decanoyl-ACP + NADP+ in the cytosol. 9-methyl-3-oxo-decanoyl-ACPNADP+ oxidoreductase (EC 1.1.1.100), encoded by ERR2221199.contigs.RAST.CDS.229 or ERR2221199.contigs.RAST.CDS.790 or ERR2221199.contigs.RAST.CDS.2286 or ERR2221199.contigs.RAST.CDS.1942 or ERR2221199.contigs.RAST.CDS.807. MetaNetX MNXR27667.
- 9-methyl-3-hydroxy-decanoyl-ACP -> 9-methyl-trans-dec-2-enoyl-ACP + H2O in the cytosol. 9-methyl-3-hydroxy-decanoyl-ACP hydro-lyase (EC 4.2.1.59), no gene assigned. MetaNetX MNXR27668.
- 9-methyl-trans-dec-2-enoyl-ACP + H+ + NADH -> 9-methyl-decanoyl-ACP + NAD+ in the cytosol. 9-methyl-trans-dec-2-enoyl-ACPNAD+ oxidoreductase (A-specific) (EC 1.3.1.9), no gene assigned. MetaNetX MNXR27715.
- 9-methyl-decanoyl-ACP + H+ + Malonyl-[acyl-carrier protein] -> 11-methyl-3-oxo-dodecanoyl-ACP + acyl carrier protein + CO2 in the cytosol. 9-methyl-decanoyl-ACPmalonyl-[acyl-carrier-protein] C-acyltransferase (decarboxylating) (EC 2.3.1.41), encoded by ERR2221199.contigs.RAST.CDS.2438 and ERR2221199.contigs.RAST.CDS.791. MetaNetX MNXR47564.
- 11-methyl-3-oxo-dodecanoyl-ACP + H+ + NADPH <-> 11-methyl-3-hydroxy-dodecanoyl-ACP + NADP+ in the cytosol. 11-methyl-3-oxo-dodecanoyl-ACPNADP+ oxidoreductase (EC 1.1.1.100), encoded by ERR2221199.contigs.RAST.CDS.1942 or ERR2221199.contigs.RAST.CDS.2286 or ERR2221199.contigs.RAST.CDS.807 or ERR2221199.contigs.RAST.CDS.790 or ERR2221199.contigs.RAST.CDS.229. MetaNetX MNXR27671.
- 11-methyl-3-hydroxy-dodecanoyl-ACP -> 11-methyl-trans-dodec-2-enoyl-ACP + H2O in the cytosol. 11-methyl-3-hydroxy-dodecanoyl-ACP hydro-lyase (EC 4.2.1.59), no gene assigned. MetaNetX MNXR27672.
- 11-methyl-trans-dodec-2-enoyl-ACP + H+ + NADH -> 11-methyl-dodecanoyl-ACP + NAD+ in the cytosol. 11-methyl-trans-dodec-2-enoyl-ACPNAD+ oxidoreductase (A-specific) (EC 1.3.1.9), no gene assigned. MetaNetX MNXR27716.
- 11-methyl-dodecanoyl-ACP + H+ + Malonyl-[acyl-carrier protein] -> 13-methyl-3-oxo-tetra-decanoyl-ACP + acyl carrier protein + CO2 in the cytosol. 11-methyl-dodecanoyl-ACPmalonyl-[acyl-carrier-protein] C-acyltransferase (decarboxylating) (EC 2.3.1.41), encoded by ERR2221199.contigs.RAST.CDS.2438 and ERR2221199.contigs.RAST.CDS.791. MetaNetX MNXR47565.
- 13-methyl-3-oxo-tetra-decanoyl-ACP + H+ + NADPH <-> 13-methyl-3-hydroxy-tetra-decanoyl-ACP + NADP+ in the cytosol. 13-methyl-3-oxo-tetra-decanoyl-ACPNADP+ oxidoreductase (EC 1.1.1.100), encoded by ERR2221199.contigs.RAST.CDS.807 or ERR2221199.contigs.RAST.CDS.2286 or ERR2221199.contigs.RAST.CDS.1942 or ERR2221199.contigs.RAST.CDS.790 or ERR2221199.contigs.RAST.CDS.229. MetaNetX MNXR27675.
- 13-methyl-3-hydroxy-tetra-decanoyl-ACP -> 13-methyl-trans-tetra-dec-2-enoyl-ACP + H2O in the cytosol. 13-methyl-3-hydroxy-tetra-decanoyl-ACP hydro-lyase (EC 4.2.1.59), no gene assigned. MetaNetX MNXR27676.
- 13-methyl-trans-tetra-dec-2-enoyl-ACP + H+ + NADH -> 13-methyl-tetra-decanoyl-ACP + NAD+ in the cytosol. 13-methyl-trans-tetra-dec-2-enoyl-ACPNAD+ oxidoreductase (A-specific) (EC 1.3.1.9), no gene assigned. MetaNetX MNXR27717.
- 13-methyl-tetra-decanoyl-ACP + H+ + Malonyl-[acyl-carrier protein] -> 15-methyl-3-oxo-hexa-decanoyl-ACP + acyl carrier protein + CO2 in the cytosol. 13-methyl-tetra-decanoyl-ACPmalonyl-[acyl-carrier-protein] C-acyltransferase (decarboxylating) (EC 2.3.1.41), encoded by ERR2221199.contigs.RAST.CDS.791 and ERR2221199.contigs.RAST.CDS.2438. MetaNetX MNXR47566.
- 15-methyl-3-oxo-hexa-decanoyl-ACP + H+ + NADPH <-> 15-methyl-3-hydroxy-hexa-decanoyl-ACP + NADP+ in the cytosol. 15-methyl-3-oxo-hexa-decanoyl-ACPNADP+ oxidoreductase (EC 1.1.1.100), encoded by ERR2221199.contigs.RAST.CDS.229 or ERR2221199.contigs.RAST.CDS.2286 or ERR2221199.contigs.RAST.CDS.1942 or ERR2221199.contigs.RAST.CDS.807 or ERR2221199.contigs.RAST.CDS.790. MetaNetX MNXR27679.
- 15-methyl-3-hydroxy-hexa-decanoyl-ACP -> 15-methyl-trans-hexa-dec-2-enoyl-ACP + H2O in the cytosol. 15-methyl-3-hydroxy-hexa-decanoyl-ACP hydro-lyase (EC 4.2.1.59), no gene assigned. MetaNetX MNXR27680.
- 15-methyl-trans-hexa-dec-2-enoyl-ACP + H+ + NADH -> 15-methyl-hexa-decanoyl-ACP + NAD+ in the cytosol. 15-methyl-trans-hexa-dec-2-enoyl-ACPNAD+ oxidoreductase (A-specific) (EC 1.3.1.9), no gene assigned. MetaNetX MNXR27718.
- 2-methylbutanoyl-ACP,2-methylbutyryl-ACP + H+ + Malonyl-[acyl-carrier protein] -> 4-methyl-3-oxo-hexanoyl-ACP + acyl carrier protein + CO2 in the cytosol. 4-methyl-3-oxo-hexanoyl-ACPmalonyl-[acyl-carrier-protein] C-acyltransferase (decarboxylating) (EC 2.3.1.41), encoded by ERR2221199.contigs.RAST.CDS.791 and ERR2221199.contigs.RAST.CDS.2438. MetaNetX MNXR47554.
- 4-methyl-3-oxo-hexanoyl-ACP + H+ + NADPH <-> 4-methyl-3-hydroxy-hexanoyl-ACP + NADP+ in the cytosol. 4-methyl-3-oxo-hexanoyl-ACPNADP+ oxidoreductase (EC 1.1.1.100), encoded by ERR2221199.contigs.RAST.CDS.229 or ERR2221199.contigs.RAST.CDS.2286 or ERR2221199.contigs.RAST.CDS.1942 or ERR2221199.contigs.RAST.CDS.807 or ERR2221199.contigs.RAST.CDS.790. MetaNetX MNXR27634.
- 4-methyl-3-hydroxy-hexanoyl-ACP -> 4-methyl-trans-hex-2-enoyl-ACP + H2O in the cytosol. 4-methyl-3-hydroxy-hexanoyl-ACP hydro-lyase (EC 4.2.1.59), no gene assigned. MetaNetX MNXR27635.
- 4-methyl-trans-hex-2-enoyl-ACP + H+ + NADH -> 4-methyl-hexanoyl-ACP + NAD+ in the cytosol. 4-methyl-trans-hex-2-enoyl-ACPNAD+ oxidoreductase (A-specific) (EC 1.3.1.9), no gene assigned. MetaNetX MNXR27707.
- 4-methyl-hexanoyl-ACP + H+ + Malonyl-[acyl-carrier protein] -> 6-methyl-3-oxo-octanoyl-ACP + acyl carrier protein + CO2 in the cytosol. 4-methyl-hexanoyl-ACPmalonyl-[acyl-carrier-protein] C-acyltransferase (decarboxylating) (EC 2.3.1.41), encoded by ERR2221199.contigs.RAST.CDS.2438 and ERR2221199.contigs.RAST.CDS.791. MetaNetX MNXR47555.
- 6-methyl-3-oxo-octanoyl-ACP + H+ + NADPH <-> 6-methyl-3-hydroxy-octanoyl-ACP + NADP+ in the cytosol. 6-methyl-3-oxo-octanoyl-ACPNADP+ oxidoreductase (EC 1.1.1.100), encoded by ERR2221199.contigs.RAST.CDS.2286 or ERR2221199.contigs.RAST.CDS.1942 or ERR2221199.contigs.RAST.CDS.807 or ERR2221199.contigs.RAST.CDS.790 or ERR2221199.contigs.RAST.CDS.229. MetaNetX MNXR27638.
- 6-methyl-3-hydroxy-octanoyl-ACP -> 6-methyl-trans-oct-2-enoyl-ACP + H2O in the cytosol. 6-methyl-3-hydroxy-octanoyl-ACP hydro-lyase (EC 4.2.1.59), no gene assigned. MetaNetX MNXR27639.
- 6-methyl-trans-oct-2-enoyl-ACP + H+ + NADH -> 6-methyl-octanoyl-ACP + NAD+ in the cytosol. 6-methyl-trans-oct-2-enoyl-ACPNAD+ oxidoreductase (A-specific) (EC 1.3.1.9), no gene assigned. MetaNetX MNXR27708.
- 6-methyl-octanoyl-ACP + H+ + Malonyl-[acyl-carrier protein] -> 8-methyl-3-oxo-decanoyl-ACP + acyl carrier protein + CO2 in the cytosol. 6-methyl-octanoyl-ACPmalonyl-[acyl-carrier-protein] C-acyltransferase (decarboxylating) (EC 2.3.1.41), encoded by ERR2221199.contigs.RAST.CDS.791 and ERR2221199.contigs.RAST.CDS.2438. MetaNetX MNXR47556.
- 8-methyl-3-oxo-decanoyl-ACP + H+ + NADPH <-> 8-methyl-3-hydroxy-decanoyl-ACP + NADP+ in the cytosol. 8-methyl-3-oxo-decanoyl-ACPNADP+ oxidoreductase (EC 1.1.1.100), encoded by ERR2221199.contigs.RAST.CDS.229 or ERR2221199.contigs.RAST.CDS.1942 or ERR2221199.contigs.RAST.CDS.2286 or ERR2221199.contigs.RAST.CDS.807 or ERR2221199.contigs.RAST.CDS.790. MetaNetX MNXR27642.
- 8-methyl-3-hydroxy-decanoyl-ACP -> 8-methyl-trans-dec-2-enoyl-ACP + H2O in the cytosol. 8-methyl-3-hydroxy-decanoyl-ACP hydro-lyase (EC 4.2.1.59), no gene assigned. MetaNetX MNXR27643.
- 8-methyl-trans-dec-2-enoyl-ACP + H+ + NADH -> 8-methyl-decanoyl-ACP + NAD+ in the cytosol. 8-methyl-trans-dec-2-enoyl-ACPNAD+ oxidoreductase (A-specific) (EC 1.3.1.9), no gene assigned. MetaNetX MNXR27709.
- 8-methyl-decanoyl-ACP + H+ + Malonyl-[acyl-carrier protein] -> 10-methyl-3-oxo-dodecanoyl-ACP + acyl carrier protein + CO2 in the cytosol. 8-methyl-decanoyl-ACPmalonyl-[acyl-carrier-protein] C-acyltransferase (decarboxylating) (EC 2.3.1.41), encoded by ERR2221199.contigs.RAST.CDS.791 and ERR2221199.contigs.RAST.CDS.2438. MetaNetX MNXR47557.
- 10-methyl-3-oxo-dodecanoyl-ACP + H+ + NADPH <-> 10-methyl-3-hydroxy-dodecanoyl-ACP + NADP+ in the cytosol. 10-methyl-3-oxo-dodecanoyl-ACPNADP+ oxidoreductase (EC 1.1.1.100), encoded by ERR2221199.contigs.RAST.CDS.2286 or ERR2221199.contigs.RAST.CDS.790 or ERR2221199.contigs.RAST.CDS.1942 or ERR2221199.contigs.RAST.CDS.807 or ERR2221199.contigs.RAST.CDS.229. MetaNetX MNXR27646.
- 10-methyl-3-hydroxy-dodecanoyl-ACP -> 10-methyl-trans-dodec-2-enoyl-ACP + H2O in the cytosol. 10-methyl-3-hydroxy-dodecanoyl-ACP hydro-lyase (EC 4.2.1.59), no gene assigned. MetaNetX MNXR27647.
- 10-methyl-trans-dodec-2-enoyl-ACP + H+ + NADH -> 10-methyl-dodecanoyl-ACP + NAD+ in the cytosol. 10-methyl-trans-dodec-2-enoyl-ACPNAD+ oxidoreductase (A-specific) (EC 1.3.1.9), no gene assigned. MetaNetX MNXR27710.
- 10-methyl-dodecanoyl-ACP + H+ + Malonyl-[acyl-carrier protein] -> 12-methyl-3-oxo-tetra-decanoyl-ACP + acyl carrier protein + CO2 in the cytosol. 10-methyl-dodecanoyl-ACPmalonyl-[acyl-carrier-protein] C-acyltransferase (decarboxylating) (EC 2.3.1.41), encoded by ERR2221199.contigs.RAST.CDS.2438 and ERR2221199.contigs.RAST.CDS.791. MetaNetX MNXR47558.
- 12-methyl-3-oxo-tetra-decanoyl-ACP + H+ + NADPH <-> 12-methyl-3-hydroxy-tetra-decanoyl-ACP + NADP+ in the cytosol. 12-methyl-3-oxo-tetra-decanoyl-ACPNADP+ oxidoreductase (EC 1.1.1.100), encoded by ERR2221199.contigs.RAST.CDS.807 or ERR2221199.contigs.RAST.CDS.2286 or ERR2221199.contigs.RAST.CDS.1942 or ERR2221199.contigs.RAST.CDS.790 or ERR2221199.contigs.RAST.CDS.229. MetaNetX MNXR27650.
- 12-methyl-3-hydroxy-tetra-decanoyl-ACP -> 12-methyl-trans-tetra-dec-2-enoyl-ACP + H2O in the cytosol. 12-methyl-3-hydroxy-tetra-decanoyl-ACP hydro-lyase (EC 4.2.1.59), no gene assigned. MetaNetX MNXR27651.
- 12-methyl-trans-tetra-dec-2-enoyl-ACP + H+ + NADH -> 12-methyl-tetra-decanoyl-ACP + NAD+ in the cytosol. 12-methyl-trans-tetra-dec-2-enoyl-ACPNAD+ oxidoreductase (A-specific) (EC 1.3.1.9), no gene assigned. MetaNetX MNXR27711.
- 12-methyl-tetra-decanoyl-ACP + H+ + Malonyl-[acyl-carrier protein] -> 14-methyl-3-oxo-hexa-decanoyl-ACP + acyl carrier protein + CO2 in the cytosol. 12-methyl-tetra-decanoyl-ACPmalonyl-[acyl-carrier-protein] C-acyltransferase (decarboxylating) (EC 2.3.1.41), encoded by ERR2221199.contigs.RAST.CDS.2438 and ERR2221199.contigs.RAST.CDS.791. MetaNetX MNXR47559.
- 14-methyl-3-oxo-hexa-decanoyl-ACP + H+ + NADPH <-> 14-methyl-3-hydroxy-hexa-decanoyl-ACP + NADP+ in the cytosol. 14-methyl-3-oxo-hexa-decanoyl-ACPNADP+ oxidoreductase (EC 1.1.1.100), encoded by ERR2221199.contigs.RAST.CDS.1942 or ERR2221199.contigs.RAST.CDS.2286 or ERR2221199.contigs.RAST.CDS.790 or ERR2221199.contigs.RAST.CDS.807 or ERR2221199.contigs.RAST.CDS.229. MetaNetX MNXR27654.
- 14-methyl-3-hydroxy-hexa-decanoyl-ACP -> 14-methyl-trans-hexa-dec-2-enoyl-ACP + H2O in the cytosol. 14-methyl-3-hydroxy-hexa-decanoyl-ACP hydro-lyase (EC 4.2.1.59), no gene assigned. MetaNetX MNXR27655.
- 14-methyl-trans-hexa-dec-2-enoyl-ACP + H+ + NADH -> 14-methyl-hexa-decanoyl-ACP + NAD+ in the cytosol. 14-methyl-trans-hexa-dec-2-enoyl-ACPNAD+ oxidoreductase (A-specific) (EC 1.3.1.9), no gene assigned. MetaNetX MNXR27712.
- 4-methyl-pentanoyl-ACP + H+ + Malonyl-[acyl-carrier protein] -> 6-methyl-3-oxo-heptanoyl-ACP + acyl carrier protein + CO2 in the cytosol. 4-methyl-pentanoyl-ACPmalonyl-[acyl-carrier-protein] C-acyltransferase (decarboxylating) (EC 2.3.1.41), encoded by ERR2221199.contigs.RAST.CDS.791 and ERR2221199.contigs.RAST.CDS.2438. MetaNetX MNXR47569.
- 6-methyl-3-oxo-heptanoyl-ACP + H+ + NADPH <-> 6-methyl-3-hydroxy-heptanoyl-ACP + NADP+ in the cytosol. 6-methyl-3-oxo-heptanoyl-ACPNADP+ oxidoreductase (EC 1.1.1.100), encoded by ERR2221199.contigs.RAST.CDS.229 or ERR2221199.contigs.RAST.CDS.2286 or ERR2221199.contigs.RAST.CDS.1942 or ERR2221199.contigs.RAST.CDS.790 or ERR2221199.contigs.RAST.CDS.807. MetaNetX MNXR27688.
- Butyryl-ACP (n-C4:0ACP) + H+ + Malonyl-[acyl-carrier protein] -> 3-Oxohexanoyl-[acyl-carrier protein] + acyl carrier protein + CO2 in the cytosol. 3-oxoacyl-[acyl-carrier-protein] synthase (n-C6:0) (EC 2.3.1.41), encoded by ERR2221199.contigs.RAST.CDS.2438 and ERR2221199.contigs.RAST.CDS.791. MetaNetX MNXR81385.
- 3-Oxohexanoyl-[acyl-carrier protein] + H+ + NADPH <-> (R)-3-Hydroxyhexanoyl-[acyl-carrier protein] + NADP+ in the cytosol. 3-oxoacyl-[acyl-carrier-protein] reductase (n-C6:0) (EC 1.1.1.100), encoded by ERR2221199.contigs.RAST.CDS.2286 or ERR2221199.contigs.RAST.CDS.1942 or ERR2221199.contigs.RAST.CDS.790 or ERR2221199.contigs.RAST.CDS.807 or ERR2221199.contigs.RAST.CDS.229. MetaNetX MNXR68190.
- 6-methyl-heptanoyl-ACP + H+ + Malonyl-[acyl-carrier protein] -> 8-methyl-3-oxo-nonanoyl-ACP + acyl carrier protein + CO2 in the cytosol. 6-methyl-heptanoyl-ACPmalonyl-[acyl-carrier-protein] C-acyltransferase (decarboxylating) (EC 2.3.1.41), encoded by ERR2221199.contigs.RAST.CDS.2438 and ERR2221199.contigs.RAST.CDS.791. MetaNetX MNXR47570.
- 8-methyl-3-oxo-nonanoyl-ACP + H+ + NADPH <-> 8-methyl-3-hydroxy-nonanoyl-ACP + NADP+ in the cytosol. 8-methyl-3-oxo-nonanoyl-ACPNADP+ oxidoreductase (EC 1.1.1.100), encoded by ERR2221199.contigs.RAST.CDS.229 or ERR2221199.contigs.RAST.CDS.790 or ERR2221199.contigs.RAST.CDS.2286 or ERR2221199.contigs.RAST.CDS.1942 or ERR2221199.contigs.RAST.CDS.807. MetaNetX MNXR27692.
- H+ + Hexanoyl-ACP (n-C6:0ACP) + Malonyl-[acyl-carrier protein] -> 3-Oxooctanoyl-[acyl-carrier protein] + acyl carrier protein + CO2 in the cytosol. 3-oxoacyl-[acyl-carrier-protein] synthase (n-C8:0) (EC 2.3.1.41), encoded by ERR2221199.contigs.RAST.CDS.2438 and ERR2221199.contigs.RAST.CDS.791. MetaNetX MNXR81386.
- 3-Oxooctanoyl-[acyl-carrier protein] + H+ + NADPH <-> (R)-3-Hydroxyoctanoyl-[acyl-carrier protein] + NADP+ in the cytosol. 3-oxoacyl-[acyl-carrier-protein] reductase (n-C8:0) (EC 1.1.1.100), encoded by ERR2221199.contigs.RAST.CDS.2286 or ERR2221199.contigs.RAST.CDS.807 or ERR2221199.contigs.RAST.CDS.1942 or ERR2221199.contigs.RAST.CDS.790 or ERR2221199.contigs.RAST.CDS.229. MetaNetX MNXR68191.
- 8-methyl-nonanoyl-ACP + H+ + Malonyl-[acyl-carrier protein] -> 10-methyl-3-oxo-undecanoyl-ACP + acyl carrier protein + CO2 in the cytosol. 8-methyl-nonanoyl-ACPmalonyl-[acyl-carrier-protein] C-acyltransferase (decarboxylating) (EC 2.3.1.41), encoded by ERR2221199.contigs.RAST.CDS.791 and ERR2221199.contigs.RAST.CDS.2438. MetaNetX MNXR47571.
- 10-methyl-3-oxo-undecanoyl-ACP + H+ + NADPH <-> 10-methyl-3-hydroxy-undecanoyl-ACP + NADP+ in the cytosol. 10-methyl-3-oxo-undecanoyl-ACPNADP+ oxidoreductase (EC 1.1.1.100), encoded by ERR2221199.contigs.RAST.CDS.2286 or ERR2221199.contigs.RAST.CDS.807 or ERR2221199.contigs.RAST.CDS.1942 or ERR2221199.contigs.RAST.CDS.790 or ERR2221199.contigs.RAST.CDS.229. MetaNetX MNXR27696.
- 2-Methylprop-2-enoyl-CoA + H2O -> (S)-3-Hydroxyisobutyryl-CoA in the cytosol. 3-hydroxyacyl-CoA dehydratase (3-hydroxyisobutyryl-CoA) (EC 4.2.1.17), encoded by ERR2221199.contigs.RAST.CDS.89. MetaNetX MNXR32870.
- (R)-3-hydroxybutanoyl-CoA(4-) <-> crotonoyl-CoA(4-) + H2O in the cytosol. 3-hydroxyacyl-CoA ((R)-3-hydroxybutanoyl-CoA) (EC 4.2.1.55), encoded by ERR2221199.contigs.RAST.CDS.1712 or ERR2221199.contigs.RAST.CDS.2270. MetaNetX MNXR154.
- (S)-3-hydroxybutanoyl-CoA(4-) <-> crotonoyl-CoA(4-) + H2O in the cytosol. 3-hydroxyacyl-CoA dehydratase (3-hydroxybutanoyl-CoA) (EC 4.2.1.17), encoded by ERR2221199.contigs.RAST.CDS.89. MetaNetX MNXR1863.
- 2-methylcrotonoyl-CoA(4-) + H2O <-> (2S,3S)-3-hydroxy-2-methylbutanoyl-CoA(4-) in the cytosol. 2-Methylprop-2-enoyl-CoA (2-Methylbut-2-enoyl-CoA) (EC 4.2.1.17), encoded by ERR2221199.contigs.RAST.CDS.89. MetaNetX MNXR1873.
- (2S,3S)-3-hydroxy-2-methylbutanoyl-CoA(4-) + NAD+ <-> 2-methylacetoacetyl-CoA(4-) + H+ + NADH in the cytosol. 3-hydroxyacyl-CoA dehydrogenase (2-Methylacetoacetyl-CoA) (EC 1.1.1.35), encoded by ERR2221199.contigs.RAST.CDS.1713 and unknown gene. MetaNetX MNXR2909.
- Acetoacetyl-CoA + H+ + NADH <-> (S)-3-hydroxybutanoyl-CoA(4-) + NAD+ in the cytosol. 3-hydroxyacyl-CoA dehydrogenase (acetoacetyl-CoA) (EC 1.1.1.35), encoded by unknown gene and ERR2221199.contigs.RAST.CDS.1713. MetaNetX MNXR2899.
- 3-Oxohexanoyl-CoA + H+ + NADH <-> (S)-3-Hydroxyhexanoyl-CoA + NAD+ in the cytosol. 3-hydroxyacyl-CoA dehydrogenase (3-oxohexanoyl-CoA) (EC 1.1.1.35), encoded by unknown gene and ERR2221199.contigs.RAST.CDS.1713. MetaNetX MNXR2901.
- 3-Oxooctanoyl-CoA + H+ + NADH <-> (S)-3-Hydroxyoctanoyl-CoA + NAD+ in the cytosol. 3-hydroxyacyl-CoA dehydrogenase (3-oxooctanoyl-CoA) (EC 1.1.1.35), encoded by ERR2221199.contigs.RAST.CDS.1713 and unknown gene. MetaNetX MNXR2902.
- (S)-3-Hydroxyoctanoyl-CoA <-> H2O + trans-Oct-2-enoyl-CoA in the cytosol. 3-hydroxyacyl-CoA dehydratase (3-hydroxyoctanoyl-CoA) (EC 4.2.1.17), encoded by ERR2221199.contigs.RAST.CDS.89. MetaNetX MNXR1867.
- 3-Oxodecanoyl-CoA + H+ + NADH <-> (S)-3-Hydroxydecanoyl-CoA + NAD+ in the cytosol. 3-hydroxyacyl-CoA dehydrogenase (3-oxodecanoyl-CoA) (EC 1.1.1.35), encoded by ERR2221199.contigs.RAST.CDS.1713 and unknown gene. MetaNetX MNXR2903.
- (S)-3-Hydroxydecanoyl-CoA <-> trans-Dec-2-enoyl-CoA + H2O in the cytosol. 3-hydroxyacyl-CoA dehydratase (3-hydroxydecanoyl-CoA) (EC 4.2.1.17), encoded by ERR2221199.contigs.RAST.CDS.89. MetaNetX MNXR1868.
- 3-Oxododecanoyl-CoA + H+ + NADH <-> (S)-3-Hydroxydodecanoyl-CoA + NAD+ in the cytosol. 3-hydroxyacyl-CoA dehydrogenase (3-oxododecanoyl-CoA) (EC 1.1.1.35), encoded by ERR2221199.contigs.RAST.CDS.1713 and unknown gene. MetaNetX MNXR2904.
- (S)-3-Hydroxydodecanoyl-CoA <-> trans-Dodec-2-enoyl-CoA + H2O in the cytosol. 3-hydroxyacyl-CoA dehydratase (3-hydroxydodecanoyl-CoA) (EC 4.2.1.17), encoded by ERR2221199.contigs.RAST.CDS.89. MetaNetX MNXR1869.
- 3-Oxotetradecanoyl-CoA + H+ + NADH <-> (S)-3-Hydroxytetradecanoyl-CoA + NAD+ in the cytosol. 3-hydroxyacyl-CoA dehydrogenase (3-oxotetradecanoyl-CoA) (EC 1.1.1.35), encoded by unknown gene and ERR2221199.contigs.RAST.CDS.1713. MetaNetX MNXR2905.
- (S)-3-Hydroxytetradecanoyl-CoA <-> H2O + trans-Tetradec-2-enoyl-CoA in the cytosol. 3-hydroxyacyl-CoA dehydratase (3-hydroxytetradecanoyl-CoA) (EC 4.2.1.17), encoded by ERR2221199.contigs.RAST.CDS.89. MetaNetX MNXR1870.
- 3-oxopalmitoyl-CoA(4-) + H+ + NADH <-> (S)-3-Hydroxyhexadecanoyl-CoA + NAD+ in the cytosol. 3-hydroxyacyl-CoA dehydrogenase (3-oxohexadecanoyl-CoA) (EC 1.1.1.35), encoded by unknown gene and ERR2221199.contigs.RAST.CDS.1713. MetaNetX MNXR2906.
- (S)-3-Hydroxyhexadecanoyl-CoA <-> H2O + trans-Hexadec-2-enoyl-CoA in the cytosol. 3-hydroxyacyl-CoA dehydratase (3-hydroxyhexadecanoyl-CoA) (EC 4.2.1.17), encoded by ERR2221199.contigs.RAST.CDS.89. MetaNetX MNXR1871.
- (3S)-3-Hydroxyadipyl-CoA + NAD+ -> H+ + NADH + 3-Oxoadipyl-CoA in the cytosol. 3-hydroxyadipyl-CoA dehydrogenase (NADH) (EC 1.1.1.35), encoded by ERR2221199.contigs.RAST.CDS.1713 and unknown gene. MetaNetX MNXR60328.
- Acetyl-ACP + H+ + Malonyl-[acyl-carrier protein] -> acyl carrier protein + Acetoacetyl-ACP + CO2 in the cytosol. beta-ketoacyl-ACP synthase (EC 2.3.1.41), encoded by ERR2221199.contigs.RAST.CDS.791 and ERR2221199.contigs.RAST.CDS.2438. MetaNetX MNXR83172.
- Acetoacetyl-ACP + H+ + NADPH <-> (3R)-3-Hydroxyacyl-[acyl-carrier protein] + NADP+ in the cytosol. 3-oxoacyl-[acyl-carrier-protein] reductase (n-C4:0) (EC 1.1.1.100), encoded by ERR2221199.contigs.RAST.CDS.790 or ERR2221199.contigs.RAST.CDS.2286 or ERR2221199.contigs.RAST.CDS.1942 or ERR2221199.contigs.RAST.CDS.807 or ERR2221199.contigs.RAST.CDS.229. MetaNetX MNXR74285.
- Acetoacetyl-ACP + 23 H+ + 7 Malonyl-[acyl-carrier protein] + 16 NADPH -> 7 acyl carrier protein + 7 CO2 + 8 H2O + 16 NADP+ + Octadecanoyl-ACP (n-C18:0ACP) in the cytosol. Fatty acid biosynthesis (n-C18:0), no gene assigned.